Organism: Mytilinidion resinicola. Proteins placed by automatic annotation (unreviewed entries).

Member: pyridoxal 5'-phosphate synthase (glutamine hydrolyzing) (EC 4.3.3.6). Genes: BDZ99DRAFT_441962 (A0A6A6YRI6)
  aldehydo-D-ribose 5-phosphate + D-glyceraldehyde 3-phosphate + L-glutamine = pyridoxal 5'-phosphate + L-glutamate + phosphate + 3 H2O + H(+) [RHEA:31507]

Pathway: pyridoxal 5'-phosphate biosynthesis (cofactor biosynthesis) in Mytilinidion resinicola.
